Organism: Aegilops tauschii
Source: MapMan bin assignment (PLAZA 5.0)

Genes assigned to this bin (2):
- AET1Gv20108200
- AET7Gv20486500

MapMan bin: Redox homeostasis > ascorbate-based redox regulation > dehydroascorbate reductase (DHAR)
Identifier: 10.5.3
Parent bin: Redox homeostasis > ascorbate-based redox regulation
